# Rubinisphaera brasiliensis DSM 5305

Carbohydrate-active enzymes of this genome, by CAZy family (locus or protein name [GenBank protein]).
Taxonomy ID: 756272
Lineage: cellular organisms; Bacteria; Pseudomonadati; PVC group; Planctomycetota; Planctomycetia; Planctomycetales; Planctomycetaceae; Rubinisphaera; Rubinisphaera brasiliensis
Glycoside Hydrolases (GH) in 25 proteins; GlycosylTransferases (GT) in 71 proteins; Polysaccharide Lyases (PL) in 4 proteins; Carbohydrate Esterases (CE) in 9 proteins; Carbohydrate-Binding Modules (CBM) in 10 proteins

GH2+GH43
  Plabr_3752 [ADY61342.1]
GH5
  Plabr_1690 [ADY59301.1]
  Plabr_4309 [ADY61882.1]
GH10
  Plabr_1250 [ADY58863.1]
GH13
  Plabr_0008 [ADY57640.1]
GH29
  Plabr_3168 [ADY60765.1]
GH33
  Plabr_4234 [ADY61807.1]
  Plabr_1413 [ADY59025.1]
GH57
  Plabr_4443 [ADY62015.1]
GH63
  Plabr_1640 [ADY59251.1]
GH99
  Plabr_4762 [ADY62333.1]
GH117
  Plabr_1678 [ADY59289.1]
GH141
  Plabr_4375 [ADY61948.1]
GH177
  Plabr_0072 [ADY57702.1]
  Plabr_0280 [ADY57909.1]
  Plabr_2187 [ADY59789.1]
GH186
  Plabr_0292 [ADY57921.1]
GHnc
  Plabr_1445 [ADY59057.1]
  Plabr_3032 [ADY60629.1]
  Plabr_3946 [ADY61523.1]
  Plabr_2841 [ADY60440.1]
GT1
  Plabr_0329 [ADY57958.1]
GT2
  Plabr_0290 [ADY57919.1]
  Plabr_0363 [ADY57991.1]
  Plabr_1046 [ADY58667.1]
  Plabr_1309 [ADY58921.1]
  Plabr_1347 [ADY58959.1]
  Plabr_1585 [ADY59196.1]
  Plabr_2175 [ADY59777.1]
  Plabr_2239 [ADY59841.1]
  Plabr_3057 [ADY60654.1]
  Plabr_3371 [ADY60968.1]
  Plabr_3479 [ADY61076.1]
  Plabr_3528 [ADY61125.1]
  Plabr_3964 [ADY61541.1]
  Plabr_3992 [ADY61569.1]
  Plabr_4178 [ADY61752.1]
  Plabr_4180 [ADY61754.1]
  Plabr_4244 [ADY61817.1]
  Plabr_4627 [ADY62198.1]
  Plabr_1102 [ADY58720.1]
  Plabr_1348 [ADY58960.1]
  Plabr_1771 [ADY59381.1]
  Plabr_4183 [ADY61757.1]
  Plabr_4184 [ADY61758.1]
  Plabr_4185 [ADY61759.1]
  Plabr_0133 [ADY57763.1]
GT2+GT4
  Plabr_1045 [ADY58666.1]
GT4
  Plabr_0007 [ADY57639.1]
  Plabr_0118 [ADY57748.1]
  Plabr_1226 [ADY58839.1]
  Plabr_1306 [ADY58918.1]
  Plabr_1308 [ADY58920.1]
  Plabr_1617 [ADY59228.1]
  Plabr_1619 [ADY59230.1]
  Plabr_1639 [ADY59250.1]
  Plabr_2542 [ADY60142.1]
  Plabr_3287 [ADY60884.1]
  Plabr_3290 [ADY60887.1]
  Plabr_3428 [ADY61025.1]
  Plabr_3556 [ADY61153.1]
  Plabr_3557 [ADY61154.1]
  Plabr_3967 [ADY61544.1]
  Plabr_3968 [ADY61545.1]
  Plabr_3969 [ADY61546.1]
  Plabr_4168 [ADY61742.1]
  Plabr_4174 [ADY61748.1]
  Plabr_4187 [ADY61761.1]
  Plabr_4188 [ADY61762.1]
  Plabr_4190 [ADY61764.1]
  Plabr_2796 [ADY60395.1]
  Plabr_3642 [ADY61239.1]
  Plabr_4164 [ADY61738.1]
  Plabr_4189 [ADY61763.1]
GT5
  Plabr_0504 [ADY58131.1]
GT9
  Plabr_1592 [ADY59203.1]
  Plabr_2889 [ADY60488.1]
GT11
  Plabr_4170 [ADY61744.1]
GT19
  Plabr_1222 [ADY58835.1]
GT28
  Plabr_2771 [ADY60370.1]
GT30
  Plabr_0652 [ADY58279.1]
GT35
  Plabr_2324 [ADY59926.1]
GT83
  Plabr_4510 [ADY62081.1]
GT119
  Plabr_1788 [ADY59398.1]
  Plabr_1703 [ADY59314.1]
GT121
  Plabr_3395 (fragment) [ADY60992.1]
GT133
  Plabr_1620 [ADY59231.1]
GTnc
  Plabr_4177 [ADY61751.1]
  Plabr_1510 [ADY59121.1]
  Plabr_3558 [ADY61155.1]
  Plabr_4171 [ADY61745.1]
PL10
  Plabr_0685 [ADY58312.1]
  Plabr_0264 [ADY57893.1]
PL43
  Plabr_1896 [ADY59505.1]
PLnc
  Plabr_4599 [ADY62170.1]
CE4
  Plabr_0530 [ADY58157.1]
CE9
  Plabr_3367 (fragment) [ADY60964.1]
CE11
  Plabr_1978 [ADY59582.1]
CE12
  Plabr_4749 [ADY62320.1]
CE14
  Plabr_2537 [ADY60138.1]
CE15
  Plabr_1651 [ADY59262.1]
CE19
  Plabr_3004 [ADY60601.1]
CE20
  Plabr_4446 [ADY62018.1]
CEnc
  Plabr_2739 [ADY60339.1]
CBM32
  Plabr_4796 [ADY62367.1]
CBM47
  Plabr_4795 [ADY62366.1]
CBM48+GH13
  Plabr_3464 [ADY61061.1]
  Plabr_4472 [ADY62044.1]
  Plabr_2631 [ADY60231.1]
CBM50
  Plabr_0823 [ADY58446.1]
CBM51
  Plabr_1201 [ADY58816.1]
  Plabr_2696 [ADY60296.1]
  Plabr_4704 [ADY62275.1]
CBMnc
  Plabr_1387 [ADY58999.1]